Organism: Desulfurobacterium atlanticum. Proteins placed by automatic annotation (unreviewed entries).

Sub-pathway: isocitrate from oxaloacetate
Step 2 of 2: aconitate hydratase (EC 4.2.1.3). Genes: SAMN06265340_10187 (A0A238XL45)
  citrate = D-threo-isocitrate [RHEA:10336]

Sub-pathway: succinate from succinyl-CoA (ligase route)
Step 1 of 1: succinate--CoA ligase (ADP-forming) (EC 6.2.1.5); succinate--CoA ligase (GDP-forming) (EC 6.2.1.4). Genes: sucD (SAMN06265340_10152, A0A238XJP2), sucC (SAMN06265340_10151, A0A238XKV0)
  succinate + ATP + CoA = succinyl-CoA + ADP + phosphate [RHEA:17661]
  GTP + succinate + CoA = succinyl-CoA + GDP + phosphate [RHEA:22120]

Not placed at a step:
Other members. Genes: SAMN06265340_103184 (A0A238YJF6)

Pathway: tricarboxylic acid cycle (carbohydrate metabolism) in Desulfurobacterium atlanticum.
